Gluconeogenesis in Candida maltosa Xu316

Class: Carbohydrate biosynthesis. Proteins placed by automatic annotation (unreviewed entries).

Member: triose-phosphate isomerase (EC 5.3.1.1). Genes: G210_0192 (M3K1I7)
  D-glyceraldehyde 3-phosphate = dihydroxyacetone phosphate [RHEA:18585]
Member: phosphoenolpyruvate carboxykinase (ATP) (EC 4.1.1.49). Genes: G210_3819 (M3JSZ8)
  oxaloacetate + ATP = phosphoenolpyruvate + ADP + CO2 [RHEA:18617]
Member: pyruvate carboxylase (EC 6.4.1.1). Genes: G210_1116 (M3K0V1)
  hydrogencarbonate + pyruvate + ATP = oxaloacetate + ADP + phosphate + H(+) [RHEA:20844]
